A KEGG organism pathway
Organism: Streptomonospora nanhaiensis (Prokaryotes > Bacteria > Actinomycetota > Streptomonospora)
Derived from the reference map by orthology, which does not show that the pathway is active here.

Reactions
dTDP-glucose => dTDP-4-oxo-6-deoxy-D-glucose. dTDP-glucose <=> dTDP-4-oxo-6-deoxy-D-glucose + H2O (R06513, EC 4.2.1.46). Catalysed by dTDP-glucose 4,6-dehydratase: rfbB (OUQ99_30600).
dTDP-4-oxo-6-deoxy-D-glucose => dTDP-3,4-dioxo-2,6-dideoxy-D-glucose. dTDP-4-oxo-6-deoxy-D-glucose <=> dTDP-3,4-dioxo-2,6-dideoxy-D-glucose + H2O (R05518, EC 4.2.1.159). Catalysed by dTDP-4-dehydro-6-deoxy-alpha-D-glucopyranose 2,3-dehydratase: OUQ99_30535.
dTDP-3,4-dioxo-2,6-dideoxy-D-glucose => dTDP-3-amino-2,3,6-trideoxy-4-keto-D-glucose. dTDP-3,4-dioxo-2,6-dideoxy-D-glucose + L-Glutamate <=> dTDP-3-amino-2,3,6-trideoxy-4-keto-D-glucose + 2-Oxoglutarate (R06631, EC 2.6.1.-). Catalysed by dTDP-3-amino-2,3,6-trideoxy-4-keto-D-glucose/dTDP-3-amino-3,4,6-trideoxy-alpha-D-glucose/dTDP-2,6-dideoxy-D-kanosamine transaminase: OUQ99_30540.
dTDP-3-amino-2,3,6-trideoxy-4-keto-D-glucose => dTDP-3-amino-2,3,6-trideoxy-C-methyl-D-erythro-hexopyranos-4-ulose. dTDP-3-amino-2,3,6-trideoxy-4-keto-D-glucose + S-Adenosyl-L-methionine <=> dTDP-3-amino-2,3,6-trideoxy-C-methyl-D-erythro-hexopyranos-4-ulose + S-Adenosyl-L-homocysteine (R06627). Catalysed by methylation protein EvaC: OUQ99_30555.

This pathway is Biosynthesis of vancomycin group antibiotics - Streptomonospora nanhaiensis.
KEGG pathway snah01055
Class: Metabolism > Metabolism of terpenoids and polyketides
